A KEGG organism pathway
Organism: Pseudomonas veronii (Prokaryotes > Bacteria > other Gammaproteobacteria > Pseudomonas)
The steps and any description are KEGG's general ones. This genome's genes are matched to them by orthology.

[Reactions]
2-Hydroxy-2,4-pentadienoate => 4-Hydroxy-2-oxopentanoate. 2-Hydroxy-2,4-pentadienoate + H2O <=> 4-Hydroxy-2-oxopentanoate (R02601, EC 4.2.1.80). Catalysed by 2-keto-4-pentenoate hydratase: PverR02_12300, PverR02_14375, PverR02_10455; 2-oxopent-4-enoate/cis-2-oxohex-4-enoate hydratase: PverR02_11595, PverR02_14690.
4-Hydroxy-2-oxopentanoate => Pyruvate + Acetaldehyde. Acetaldehyde + Pyruvate <=> 4-Hydroxy-2-oxopentanoate (R00750, EC 4.1.3.39). Catalysed by 4-hydroxy 2-oxovalerate aldolase: PverR02_12290, PverR02_14390; 4-hydroxy-2-oxovalerate/4-hydroxy-2-oxohexanoate aldolase: PverR02_11585, PverR02_14710.
Acetaldehyde => Acetyl-CoA. Acetaldehyde + CoA + NAD+ <=> Acetyl-CoA + NADH + H+ (R00228, EC 1.2.1.10). Catalysed by acetaldehyde dehydrogenase: PverR02_12295, PverR02_14385; acetaldehyde/propanal dehydrogenase: PverR02_11590, PverR02_14705.
2-Hydroxymuconate <=> gamma-Oxalocrotonate (R03966, EC 5.3.2.6). Catalysed by 4-oxalocrotonate tautomerase: PverR02_14700, PverR02_27140.
gamma-Oxalocrotonate => 2-Hydroxy-2,4-pentadienoate. gamma-Oxalocrotonate <=> 2-Hydroxy-2,4-pentadienoate + CO2 (R02602, EC 4.1.1.77). Catalysed by 2-oxo-3-hexenedioate decarboxylase: PverR02_14695.

The pathway described above: Dioxin degradation - Pseudomonas veronii
KEGG pathway pvr00621
Class: Metabolism > Xenobiotics biodegradation and metabolism
